L-valine degradation in Didymodactylos carnosus

Class: Amino-acid degradation. Proteins placed by automatic annotation (unreviewed entries).

Member: 3-hydroxyisobutyrate dehydrogenase (EC 1.1.1.31). Genes: GPM918_LOCUS37695 (A0A815V3E8)
  3-hydroxy-2-methylpropanoate + NAD(+) = 2-methyl-3-oxopropanoate + NADH + H(+) [RHEA:17681]
Member: 3-hydroxyisobutyryl-CoA hydrolase (EC 3.1.2.4). Genes: GPM918_LOCUS9499 (A0A814AWB0)
  3-hydroxy-2-methylpropanoyl-CoA + H2O = 3-hydroxy-2-methylpropanoate + CoA + H(+) [RHEA:20888]
